# DNA damage response > DNA damage sensing and signalling > DNA damage checkpoint activation > 9-1-1 DNA damage sensor complex > component RAD1-LIKE

Organism: Oryza sativa ssp. indica
Source: MapMan bin assignment (PLAZA 5.0)

Genes assigned to this bin (1):
- OsR498G0611576400.01

Identifier: 14.1.3.2.2
Parent bin: DNA damage response > DNA damage sensing and signalling > DNA damage checkpoint activation > 9-1-1 DNA damage sensor complex
